223184.29 (emmamglass/ProbioticsAndWomensHealth): Starch and sucrose metabolism
Organism: Kocuria marina
13 reactions and 24 genes.
The model file names no subsystems; reactions are grouped by the subsystem or pathway that their identifiers have in BiGG, VMH, KEGG or MetaCyc, so a group may be only a fragment of its pathway.
Identifiers like kod:HBK84_04825 are KEGG genes, often of other species, which seem to stand in for this genome's matching genes.

- Glucose-1-phosphate + ATP => ADPglucose + PPi in the cytosol. Adenosine Diphosphate Glucose Pyrophosphorylase (EC 2.7.7.27), encoded by kod:HBK84_04825 or kii:KocCE7_06545.
- Amylose + Glucose-1-phosphate <=> Starch + Phosphate in the cytosol. 1,4-alpha-D-Glucan:orthophosphate alpha-D-glucosyltransferase (EC 2.4.1.1), encoded by kod:HBK84_09955 or kii:KocCE7_10020 or mick:B1A86_00005805 or kod:HBK84_01935.
- beta-D-Glucose 1-phosphate <=> beta-D-Glucose 6-phosphate in the cytosol. beta-D-Glucose 1-phosphate 1,6-phosphomutase (EC 5.4.2.6), encoded by axl:AXY_16990 or plut:EI981_22640 or tbh:Tbon_00840.
- D-Glucoside + H2O <=> ROH + D-Glucose in the cytosol. D-Glucoside glucohydrolase (EC 3.2.1.21), encoded by lxy:O159_27230 or now:GBF35_11770 or mfol:DXT68_14260.
- H2O + TRHL <=> 2 D-Glucose in the cytosol. Alpha,Alpha-Trehalase (Vacuolar) (EC 3.2.1.28), encoded by nno:NONO_c48990.
- CELB + H2O <=> 2 beta-D-Glucose in the cytosol. Cellobiose Glucohydrolase (EC 3.2.1.21), encoded by lxy:O159_27230 or now:GBF35_11770 or mfol:DXT68_14260.
- Maltose <=> TRHL in the cytosol. Maltose alpha-D-glucosylmutase (EC 5.4.99.16), encoded by kod:HBK84_09945.
- Trehalose 6-phosphate + H2O <=> TRHL + Phosphate in the cytosol. R06228 (EC 3.1.3.12), encoded by kod:HBK84_09875 or miz:BAB75_03510 or nfa:NFA_4460 or nod:FOH10_28950 or nsr:NS506_01225.
- H2O + Maltose <=> 2 ALPHA-D-GLUCOSE in the cytosol. maltose glucohydrolase (EC 3.2.1.20), encoded by dco:SAMEA4475696_1400 or kii:KocCE7_00685.
- H2O + Sucrose <=> FRUCTOSE + ALPHA-D-GLUCOSE in the cytosol. R06088 (EC 3.2.1.20, 3.2.1.26, 3.2.1.48), encoded by dco:SAMEA4475696_1400 or kii:KocCE7_00685.
- ATP + FRUCTOSE <=> ADP + H+ + 6-O-phosphonato-beta-D-fructofuranose in the cytosol. Hexokinase (EC 2.7.1.1, 2.7.1.4), encoded by kod:HBK84_10525.
- UDP-glucose + 6-O-phosphonato-beta-D-fructofuranose <=> 6-Phosphosucrose + UDP in the cytosol. Udp-Glucose:D-Fructose-6-Phosphate 2-Alpha-D-Glucosyltransferase (EC 2.4.1.14), encoded by thp:BG95_06130.
- UDP-glucose + 6-O-phosphonato-alpha-D-glucopyranose <=> UDP + Trehalose 6-phosphate in the cytosol. Udpglucose:D-Glucose-6-Phosphate 1-Alpha-D-Glucosyltransferase, Nucleus (EC 2.4.1.15), encoded by kii:KocCE7_09925.

Genes: kod:HBK84_04825, kii:KocCE7_06545, kod:HBK84_09875, miz:BAB75_03510, nfa:NFA_4460, nod:FOH10_28950, nsr:NS506_01225, kod:HBK84_09955, kii:KocCE7_10020, mick:B1A86_00005805, kod:HBK84_01935, axl:AXY_16990, plut:EI981_22640, tbh:Tbon_00840, lxy:O159_27230, now:GBF35_11770, mfol:DXT68_14260, kod:HBK84_09945, dco:SAMEA4475696_1400, kii:KocCE7_00685, nno:NONO_c48990, kod:HBK84_10525, kii:KocCE7_09925, thp:BG95_06130